L-methionine biosynthesis via salvage pathway in Aquila chrysaetos chrysaetos

Class: Amino-acid biosynthesis. Proteins placed by automatic annotation (unreviewed entries).

Sub-pathway: S-methyl-5-thio-alpha-D-ribose 1-phosphate from S-methyl-5'-thioadenosine (phosphorylase route)
Step 1 of 1: S-methyl-5'-thioadenosine phosphorylase (EC 2.4.2.28). Genes: MTAP (A0A663F4Y8)
  S-methyl-5'-thioadenosine + phosphate = 5-(methylsulfanyl)-alpha-D-ribose 1-phosphate + adenine [RHEA:11852]

Sub-pathway: L-methionine from S-methyl-5-thio-alpha-D-ribose 1-phosphate
Step 1 of 6: S-methyl-5-thioribose-1-phosphate isomerase (EC 5.3.1.23). Genes: MRI1 (A0A663F9V1)
  5-(methylsulfanyl)-alpha-D-ribose 1-phosphate = 5-(methylsulfanyl)-D-ribulose 1-phosphate [RHEA:19989]
Step 2 of 6: methylthioribulose 1-phosphate dehydratase (EC 4.2.1.109). Genes: APIP (A0A663E5C9)
  5-(methylsulfanyl)-D-ribulose 1-phosphate = 5-methylsulfanyl-2,3-dioxopentyl phosphate + H2O [RHEA:15549]
Step 3 of 6: acireductone synthase (EC 3.1.3.77). Genes: ENOPH1 (A0A663DKQ3)
  5-methylsulfanyl-2,3-dioxopentyl phosphate + H2O = 1,2-dihydroxy-5-(methylsulfanyl)pent-1-en-3-one + phosphate [RHEA:21700]
Step 5 of 6: acireductone dioxygenase (Ni(2+)-requiring) (EC 1.13.11.53); acireductone dioxygenase (Fe(2+)-requiring) (EC 1.13.11.54). Genes: ADI1 (A0A663E4I0)
  1,2-dihydroxy-5-(methylsulfanyl)pent-1-en-3-one + O2 = 3-(methylsulfanyl)propanoate + CO + formate + 2 H(+) [RHEA:14161]
  1,2-dihydroxy-5-(methylsulfanyl)pent-1-en-3-one + O2 = 4-methylsulfanyl-2-oxobutanoate + formate + 2 H(+) [RHEA:24504]
